Organism: Brassica rapa
Source: PlantRegMap

Genes with the motif in their promoter (1695):
LOC103249160, LOC103827518, LOC103827526, LOC103827527, LOC103827753, LOC103827768, LOC103827839, LOC103827928, LOC103827937, LOC103827950, LOC103828072, LOC103828103, LOC103828134, LOC103828139, LOC103828169, LOC103828185, LOC103828290, LOC103828293, LOC103828321, LOC103828413, LOC103828463, LOC103828477, LOC103828580, LOC103828625, LOC103828655,
LOC103828726, LOC103828745, LOC103828749, LOC103828811, LOC103828818, LOC103828831, LOC103828868, LOC103828877, LOC103828930, LOC103829014, LOC103829044, LOC103829077, LOC103829090, LOC103829140, LOC103829152, LOC103829153, LOC103829161, LOC103829200, LOC103829201, LOC103829229, LOC103829275, LOC103829308, LOC103829311, LOC103829394, LOC103829405,
LOC103829460, LOC103829496, LOC103829539, LOC103829540, LOC103829564, LOC103829597, LOC103829609, LOC103829616, LOC103829636, LOC103829684, LOC103829702, LOC103829766, LOC103829787, LOC103829796, LOC103829840, LOC103829885, LOC103829907, LOC103829935, LOC103829941, LOC103829942, LOC103829958, LOC103830005, LOC103830029, LOC103830031, LOC103830051,
LOC103830065, LOC103830071, LOC103830163, LOC103830227, LOC103830228, LOC103830233, LOC103830283, LOC103830292, LOC103830306, LOC103830346, LOC103830365, LOC103830397, LOC103830420, LOC103830444, LOC103830460, LOC103830590, LOC103830614, LOC103830661, LOC103830701, LOC103830702, LOC103830755, LOC103830759, LOC103830785, LOC103830787, LOC103830825,
LOC103830829, LOC103830879, LOC103830880, LOC103830886, LOC103830906, LOC103830919, LOC103830957, LOC103830958, LOC103830987, LOC103831033, LOC103831034, LOC103831044, LOC103831071, LOC103831077, LOC103831085, LOC103831107, LOC103831166, LOC103831167, LOC103831173, LOC103831231, LOC103831255, LOC103831299, LOC103831326, LOC103831416, LOC103831453,
LOC103831528, LOC103831540, LOC103831554, LOC103831556, LOC103831584, LOC103831638, LOC103831639, LOC103831683, LOC103831695, LOC103831704, LOC103831720, LOC103831735, LOC103831743, LOC103831847, LOC103831868, LOC103831872, LOC103831881, LOC103831886, LOC103831905, LOC103831906, LOC103831910, LOC103831919, LOC103831978, LOC103831979, LOC103832026,
LOC103832029, LOC103832058, LOC103832063, LOC103832073, LOC103832077, LOC103832130, LOC103832150, LOC103832156, LOC103832160, LOC103832186, LOC103832195, LOC103832210, LOC103832226, LOC103832228, LOC103832231, LOC103832237, LOC103832242, LOC103832243, LOC103832270, LOC103832311, LOC103832340, LOC103832422, LOC103832430, LOC103832477, LOC103832525,
LOC103832535, LOC103832545, LOC103832546, LOC103832548, LOC103832609, LOC103832615, LOC103832641, LOC103832651, LOC103832680, LOC103832724, LOC103832766, LOC103832773, LOC103832833, LOC103832851, LOC103832861, LOC103832889, LOC103832896, LOC103833019, LOC103833081, LOC103833155, LOC103833213, LOC103833222, LOC103833314, LOC103833353, LOC103833371,
LOC103833388, LOC103833464, LOC103833494, LOC103833508, LOC103833586, LOC103833595, LOC103833610, LOC103833635, LOC103833647, LOC103833663, LOC103833708, LOC103833745, LOC103833834, LOC103833848, LOC103833968, LOC103833988, LOC103834005, LOC103834009, LOC103834021, LOC103834071, LOC103834103, LOC103834115, LOC103834126, LOC103834136, LOC103834147,
LOC103834171, LOC103834206, LOC103834207, LOC103834214, LOC103834266, LOC103834276, LOC103834294, LOC103834393, LOC103834398, LOC103834426, LOC103834461, LOC103834476, LOC103834510, LOC103834526, LOC103834527, LOC103834529, LOC103834578, LOC103834609, LOC103834615, LOC103834642, LOC103834656, LOC103834702, LOC103834705, LOC103834709, LOC103834710,
LOC103834711, LOC103834718, LOC103834757, LOC103834774, LOC103834796, LOC103834829, LOC103834884, LOC103834927, LOC103835012, LOC103835110, LOC103835153, LOC103835161, LOC103835170, LOC103835188, LOC103835219, LOC103835224, LOC103835246, LOC103835335, LOC103835345, LOC103835357, LOC103835365, LOC103835398, LOC103835405, LOC103835440, LOC103835443,
LOC103835461, LOC103835501, LOC103835531, LOC103835633, LOC103835724, LOC103835816, LOC103835849, LOC103835856, LOC103835859, LOC103835868, LOC103835895, LOC103835913, LOC103835929, LOC103835932, LOC103835934, LOC103836006, LOC103836019, LOC103836025, LOC103836038, LOC103836107, LOC103836130, LOC103836143, LOC103836163, LOC103836221, LOC103836258,
LOC103836259, LOC103836260, LOC103836276, LOC103836303, LOC103836311, LOC103836312, LOC103836357, LOC103836375, LOC103836407, LOC103836456, LOC103836470, LOC103836471, LOC103836472, LOC103836493, LOC103836495, LOC103836512, LOC103836514, LOC103836536, LOC103836543, LOC103836635, LOC103836686, LOC103836697, LOC103836698, LOC103836709, LOC103836865,
LOC103836871, LOC103836873, LOC103836918, LOC103836987, LOC103836989, LOC103837014, LOC103837077, LOC103837091, LOC103837110, LOC103837118, LOC103837145, LOC103837175, LOC103837176, LOC103837253, LOC103837264, LOC103837288, LOC103837348, LOC103837349, LOC103837432, LOC103837448, LOC103837486, LOC103837523, LOC103837525, LOC103837526, LOC103837540,
LOC103837581, LOC103837594, LOC103837605, LOC103837608, LOC103837620, LOC103837686, LOC103837721, LOC103837743, LOC103837791, LOC103837792, LOC103837890, LOC103837953, LOC103837974, LOC103837997, LOC103838005, LOC103838024, LOC103838075, LOC103838098, LOC103838115, LOC103838116, LOC103838120, LOC103838153, LOC103838237, LOC103838240, LOC103838241,
LOC103838253, LOC103838305, LOC103838310, LOC103838319, LOC103838328, LOC103838335, LOC103838360, LOC103838441, LOC103838459, LOC103838491, LOC103838568, LOC103838577, LOC103838631, LOC103838690, LOC103838694, LOC103838743, LOC103838758, LOC103838777, LOC103838817, LOC103838854, LOC103838874, LOC103838951, LOC103838976, LOC103839034, LOC103839038,
LOC103839041, LOC103839071, LOC103839107, LOC103839111, LOC103839132, LOC103839148, LOC103839171, LOC103839177, LOC103839184, LOC103839265, LOC103839288, LOC103839289, LOC103839305, LOC103839308, LOC103839376, LOC103839436, LOC103839476, LOC103839499, LOC103839512, LOC103839660, LOC103839705, LOC103839709, LOC103839710, LOC103839711, LOC103839772,
LOC103839795, LOC103839836, LOC103839877, LOC103839915, LOC103839980, LOC103840004, LOC103840018, LOC103840035, LOC103840044, LOC103840051, LOC103840066, LOC103840067, LOC103840109, LOC103840149, LOC103840180, LOC103840191, LOC103840240, LOC103840245, LOC103840298, LOC103840360, LOC103840373, LOC103840391, LOC103840454, LOC103840507, LOC103840511,
LOC103840532, LOC103840535, LOC103840542, LOC103840600, LOC103840624, LOC103840641, LOC103840643, LOC103840646, LOC103840654, LOC103840676, LOC103840710, LOC103840729, LOC103840754, LOC103840823, LOC103840831, LOC103840841, LOC103840855, LOC103840882, LOC103840891, LOC103840969, LOC103841101, LOC103841132, LOC103841153, LOC103841286, LOC103841299,
LOC103841319, LOC103841325, LOC103841328, LOC103841346, LOC103841368, LOC103841415, LOC103841423, LOC103841513, LOC103841515, LOC103841570, LOC103841579, LOC103841607, LOC103841620, LOC103841686, LOC103841691, LOC103841716, LOC103841728, LOC103841729, LOC103841744, LOC103841757, LOC103841801, LOC103841802, LOC103841829, LOC103841908, LOC103841911,
LOC103841928, LOC103841940, LOC103841951, LOC103841956, LOC103841980, LOC103841988, LOC103841996, LOC103842032, LOC103842045, LOC103842050, LOC103842082, LOC103842093, LOC103842095, LOC103842096, LOC103842098, LOC103842107, LOC103842126, LOC103842129, LOC103842235, LOC103842262, LOC103842298, LOC103842322, LOC103842343, LOC103842416, LOC103842497,
LOC103842502, LOC103842552, LOC103842629, LOC103842631, LOC103842640, LOC103842657, LOC103842699, LOC103842720, LOC103842721, LOC103842734, LOC103842777, LOC103842783, LOC103842787, LOC103842807, LOC103842887, LOC103842898, LOC103842925, LOC103842960, LOC103842962, LOC103842985, LOC103843002, LOC103843015, LOC103843027, LOC103843061, LOC103843095,
LOC103843126, LOC103843133, LOC103843155, LOC103843233, LOC103843257, LOC103843264, LOC103843295, LOC103843343, LOC103843356, LOC103843435, LOC103843447, LOC103843457, LOC103843550, LOC103843560, LOC103843594, LOC103843643, LOC103843673, LOC103843674, LOC103843675, LOC103843676, LOC103843678, LOC103843715, LOC103843728, LOC103843838, LOC103843881,
LOC103843904, LOC103843917, LOC103843946, LOC103843955, LOC103843958, LOC103844015, LOC103844027, LOC103844031, LOC103844058, LOC103844081, LOC103844101, LOC103844151, LOC103844196, LOC103844239, LOC103844258, LOC103844323, LOC103844362, LOC103844388, LOC103844460, LOC103844541, LOC103844558, LOC103844642, LOC103844699, LOC103844756, LOC103844761,
LOC103844773, LOC103844774, LOC103844777, LOC103844778, LOC103844832, LOC103844859, LOC103844862, LOC103844865, LOC103844868, LOC103844886, LOC103844936, LOC103844938, LOC103844944, LOC103844969, LOC103844981, LOC103844990, LOC103845025, LOC103845039, LOC103845054, LOC103845093, LOC103845170, LOC103845250, LOC103845252, LOC103845275, LOC103845328,
LOC103845364, LOC103845403, LOC103845480, LOC103845602, LOC103845618, LOC103845703, LOC103845748, LOC103845762, LOC103845773, LOC103845779, LOC103845818, LOC103845853, LOC103845868, LOC103845928, LOC103845986, LOC103846058, LOC103846060, LOC103846135, LOC103846162, LOC103846206, LOC103846211, LOC103846238, LOC103846247, LOC103846248, LOC103846261,
LOC103846276, LOC103846309, LOC103846318, LOC103846385, LOC103846394, LOC103846408, LOC103846420, LOC103846452, LOC103846468, LOC103846472, LOC103846516, LOC103846517, LOC103846518, LOC103846535, LOC103846545, LOC103846603, LOC103846614, LOC103846626, LOC103846630, LOC103846638, LOC103846670, LOC103846679, LOC103846694, LOC103846695, LOC103846700,
LOC103846718, LOC103846733, LOC103846791, LOC103846804, LOC103846816, LOC103846817, LOC103846829, LOC103846867, LOC103846891, LOC103846895, LOC103846930, LOC103846965, LOC103846967, LOC103846999, LOC103847002, LOC103847003, LOC103847031, LOC103847055, LOC103847091, LOC103847113, LOC103847145, LOC103847163, LOC103847165, LOC103847195, LOC103847209,
LOC103847245, LOC103847264, LOC103847268, LOC103847275, LOC103847329, LOC103847375, LOC103847409, LOC103847432, LOC103847453, LOC103847483, LOC103847511, LOC103847539, LOC103847641, LOC103847659, LOC103847761, LOC103847775, LOC103847778, LOC103847787, LOC103847813, LOC103847907, LOC103847919, LOC103847922, LOC103847933, LOC103847985, LOC103848005,
LOC103848098, LOC103848115, LOC103848180, LOC103848188, LOC103848192, LOC103848195, LOC103848214, LOC103848302, LOC103848347, LOC103848378, LOC103848427, LOC103848450, LOC103848460, LOC103848511, LOC103848535, LOC103848565, LOC103848577, LOC103848589, LOC103848600, LOC103848607, LOC103848608, LOC103848631, LOC103848638, LOC103848696, LOC103848711,
LOC103848767, LOC103848822, LOC103848824, LOC103848850, LOC103848923, LOC103848972, LOC103848993, LOC103849057, LOC103849101, LOC103849153, LOC103849167, LOC103849229, LOC103849251, LOC103849252, LOC103849269, LOC103849270, LOC103849388, LOC103849448, LOC103849567, LOC103849603, LOC103849612, LOC103849642, LOC103849724, LOC103849737, LOC103849738,
LOC103849767, LOC103849780, LOC103849783, LOC103849791, LOC103849799, LOC103849860, LOC103849938, LOC103850078, LOC103850105, LOC103850132, LOC103850180, LOC103850213, LOC103850233, LOC103850276, LOC103850301, LOC103850311, LOC103850321, LOC103850322, LOC103850347, LOC103850361, LOC103850376, LOC103850407, LOC103850413, LOC103850549, LOC103850561,
LOC103850564, LOC103850631, LOC103850678, LOC103850694, LOC103850702, LOC103850713, LOC103850719, LOC103850744, LOC103850762, LOC103850792, LOC103850793, LOC103850812, LOC103850829, LOC103850893, LOC103850909, LOC103850925, LOC103850932, LOC103850955, LOC103850962, LOC103850981, LOC103850985, LOC103850986, LOC103851038, LOC103851057, LOC103851059,
LOC103851070, LOC103851094, LOC103851159, LOC103851334, LOC103851360, LOC103851385, LOC103851409, LOC103851414, LOC103851452, LOC103851503, LOC103851524, LOC103851544, LOC103851547, LOC103851643, LOC103851659, LOC103851754, LOC103851843, LOC103851867, LOC103852024, LOC103852041, LOC103852042, LOC103852053, LOC103852081, LOC103852085, LOC103852116,
LOC103852155, LOC103852165, LOC103852168, LOC103852171, LOC103852184, LOC103852266, LOC103852296, LOC103852313, LOC103852342, LOC103852343, LOC103852347, LOC103852348, LOC103852392, LOC103852401, LOC103852403, LOC103852415, LOC103852424, LOC103852484, LOC103852503, LOC103852523, LOC103852533, LOC103852564, LOC103852568, LOC103852585, LOC103852669,
LOC103852670, LOC103852701, LOC103852743, LOC103852797, LOC103852880, LOC103852916, LOC103852919, LOC103852991, LOC103852996, LOC103853073, LOC103853113, LOC103853119, LOC103853164, LOC103853236, LOC103853273, LOC103853303, LOC103853306, LOC103853317, LOC103853334, LOC103853337, LOC103853369, LOC103853422, LOC103853464, LOC103853558, LOC103853571,
LOC103853582, LOC103853650, LOC103853688, LOC103853705, LOC103853723, LOC103853752, LOC103853766, LOC103853792, LOC103853807, LOC103853826, LOC103853830, LOC103853840, LOC103853846, LOC103853859, LOC103853917, LOC103853939, LOC103853991, LOC103853997, LOC103854005, LOC103854006, LOC103854009, LOC103854029, LOC103854032, LOC103854043, LOC103854067,
LOC103854111, LOC103854123, LOC103854140, LOC103854179, LOC103854183, LOC103854239, LOC103854267, LOC103854268, LOC103854286, LOC103854294, LOC103854310, LOC103854315, LOC103854344, LOC103854362, LOC103854364, LOC103854367, LOC103854392, LOC103854460, LOC103854480, LOC103854489, LOC103854528, LOC103854539, LOC103854551, LOC103854553, LOC103854557,
LOC103854581, LOC103854582, LOC103854632, LOC103854703, LOC103854779, LOC103854888, LOC103854912, LOC103854959, LOC103854969, LOC103854976, LOC103854980, LOC103854985, LOC103854986, LOC103855028, LOC103855057, LOC103855134, LOC103855136, LOC103855198, LOC103855213, LOC103855217, LOC103855228, LOC103855248, LOC103855275, LOC103855285, LOC103855297,
LOC103855302, LOC103855347, LOC103855368, LOC103855399, LOC103855498, LOC103855543, LOC103855555, LOC103855561, LOC103855607, LOC103855620, LOC103855628, LOC103855641, LOC103855655, LOC103855662, LOC103855717, LOC103855758, LOC103855762, LOC103855765, LOC103855770, LOC103855771, LOC103855775, LOC103855776, LOC103855801, LOC103855847, LOC103855923,
LOC103855929, LOC103855936, LOC103855977, LOC103855988, LOC103856002, LOC103856010, LOC103856025, LOC103856035, LOC103856137, LOC103856139, LOC103856155, LOC103856184, LOC103856194, LOC103856201, LOC103856268, LOC103856288, LOC103856300, LOC103856303, LOC103856320, LOC103856361, LOC103856362, LOC103856554, LOC103856644, LOC103856673, LOC103856675,
LOC103856678, LOC103856684, LOC103856706, LOC103856709, LOC103856755, LOC103856771, LOC103856830, LOC103856858, LOC103856915, LOC103856976, LOC103856994, LOC103857150, LOC103857164, LOC103857196, LOC103857201, LOC103857212, LOC103857274, LOC103857309, LOC103857339, LOC103857394, LOC103857399, LOC103857465, LOC103857492, LOC103857524, LOC103857545,
LOC103857585, LOC103857725, LOC103857756, LOC103857757, LOC103857859, LOC103857871, LOC103857873, LOC103857883, LOC103857890, LOC103857895, LOC103857968, LOC103857983, LOC103858019, LOC103858055, LOC103858085, LOC103858120, LOC103858150, LOC103858189, LOC103858222, LOC103858286, LOC103858296, LOC103858361, LOC103858405, LOC103858409, LOC103858448,
LOC103858541, LOC103858598, LOC103858608, LOC103858631, LOC103858699, LOC103858706, LOC103858708, LOC103858722, LOC103858733, LOC103858780, LOC103858786, LOC103858821, LOC103858832, LOC103858844, LOC103858853, LOC103858926, LOC103858936, LOC103858996, LOC103859017, LOC103859022, LOC103859064, LOC103859073, LOC103859088, LOC103859094, LOC103859167,
LOC103859168, LOC103859175, LOC103859215, LOC103859239, LOC103859254, LOC103859256, LOC103859355, LOC103859365, LOC103859410, LOC103859440, LOC103859441, LOC103859450, LOC103859563, LOC103859603, LOC103859609, LOC103859717, LOC103859741, LOC103859754, LOC103859769, LOC103859787, LOC103859794, LOC103859842, LOC103859904, LOC103859941, LOC103859972,
LOC103859985, LOC103860061, LOC103860098, LOC103860286, LOC103860289, LOC103860354, LOC103860407, LOC103860436, LOC103860458, LOC103860462, LOC103860481, LOC103860487, LOC103860505, LOC103860542, LOC103860644, LOC103860653, LOC103860664, LOC103860668, LOC103860675, LOC103860707, LOC103860782, LOC103860808, LOC103860816, LOC103860822, LOC103860852,
LOC103860897, LOC103860921, LOC103860923, LOC103860940, LOC103860948, LOC103861009, LOC103861039, LOC103861041, LOC103861055, LOC103861056, LOC103861110, LOC103861112, LOC103861147, LOC103861234, LOC103861260, LOC103861269, LOC103861337, LOC103861340, LOC103861344, LOC103861354, LOC103861426, LOC103861430, LOC103861451, LOC103861486, LOC103861521,
LOC103861522, LOC103861567, LOC103861573, LOC103861574, LOC103861578, LOC103861598, LOC103861607, LOC103861630, LOC103861631, LOC103861640, LOC103861764, LOC103861781, LOC103861786, LOC103861799, LOC103861823, LOC103861859, LOC103861876, LOC103861909, LOC103861957, LOC103861989, LOC103862034, LOC103862091, LOC103862096, LOC103862099, LOC103862121,
LOC103862141, LOC103862150, LOC103862224, LOC103862233, LOC103862249, LOC103862271, LOC103862276, LOC103862298, LOC103862328, LOC103862348, LOC103862364, LOC103862375, LOC103862432, LOC103862512, LOC103862610, LOC103862645, LOC103862689, LOC103862717, LOC103862743, LOC103862767, LOC103862768, LOC103862769, LOC103862799, LOC103862832, LOC103862861,
LOC103862890, LOC103862948, LOC103862963, LOC103862972, LOC103862981, LOC103863063, LOC103863141, LOC103863165, LOC103863208, LOC103863245, LOC103863270, LOC103863287, LOC103863289, LOC103863303, LOC103863361, LOC103863366, LOC103863391, LOC103863495, LOC103863500, LOC103863501, LOC103863573, LOC103863597, LOC103863616, LOC103863750, LOC103863754,
LOC103863796, LOC103863853, LOC103863878, LOC103863920, LOC103864042, LOC103864098, LOC103864106, LOC103864108, LOC103864132, LOC103864141, LOC103864220, LOC103864252, LOC103864253, LOC103864279, LOC103864288, LOC103864291, LOC103864292, LOC103864311, LOC103864343, LOC103864356, LOC103864359, LOC103864412, LOC103864426, LOC103864470, LOC103864503,
LOC103864518, LOC103864540, LOC103864556, LOC103864557, LOC103864581, LOC103864587, LOC103864608, LOC103864672, LOC103864699, LOC103864769, LOC103864797, LOC103864806, LOC103864810, LOC103864814, LOC103864828, LOC103864831, LOC103864842, LOC103864849, LOC103864859, LOC103865074, LOC103865082, LOC103865153, LOC103865159, LOC103865160, LOC103865198,
LOC103865262, LOC103865269, LOC103865363, LOC103865376, LOC103865381, LOC103865389, LOC103865391, LOC103865438, LOC103865439, LOC103865470, LOC103865496, LOC103865576, LOC103865588, LOC103865589, LOC103865652, LOC103865654, LOC103865696, LOC103865717, LOC103865780, LOC103865845, LOC103865846, LOC103865853, LOC103865891, LOC103865953, LOC103865999,
LOC103866023, LOC103866065, LOC103866076, LOC103866133, LOC103866145, LOC103866202, LOC103866242, LOC103866245, LOC103866250, LOC103866300, LOC103866331, LOC103866334, LOC103866352, LOC103866383, LOC103866402, LOC103866499, LOC103866501, LOC103866504, LOC103866519, LOC103866527, LOC103866537, LOC103866538, LOC103866580, LOC103866607, LOC103866630,
LOC103866645, LOC103866646, LOC103866651, LOC103866691, LOC103866708, LOC103866773, LOC103866808, LOC103866819, LOC103866847, LOC103866853, LOC103866854, LOC103866885, LOC103866897, LOC103866916, LOC103866918, LOC103866925, LOC103866927, LOC103866941, LOC103866945, LOC103866964, LOC103866967, LOC103866985, LOC103866989, LOC103867055, LOC103867108,
LOC103867133, LOC103867135, LOC103867140, LOC103867142, LOC103867144, LOC103867150, LOC103867176, LOC103867285, LOC103867302, LOC103867327, LOC103867345, LOC103867368, LOC103867376, LOC103867378, LOC103867432, LOC103867435, LOC103867450, LOC103867523, LOC103867534, LOC103867665, LOC103867777, LOC103867804, LOC103867818, LOC103867893, LOC103867904,
LOC103868021, LOC103868080, LOC103868094, LOC103868098, LOC103868116, LOC103868140, LOC103868141, LOC103868192, LOC103868239, LOC103868269, LOC103868305, LOC103868317, LOC103868349, LOC103868351, LOC103868364, LOC103868373, LOC103868380, LOC103868496, LOC103868519, LOC103868521, LOC103868581, LOC103868608, LOC103868613, LOC103868719, LOC103868721,
LOC103868729, LOC103868731, LOC103868741, LOC103868760, LOC103868785, LOC103868816, LOC103868856, LOC103868940, LOC103868947, LOC103868969, LOC103869019, LOC103869084, LOC103869094, LOC103869137, LOC103869188, LOC103869189, LOC103869251, LOC103869303, LOC103869304, LOC103869314, LOC103869333, LOC103869334, LOC103869445, LOC103869485, LOC103869519,
LOC103869601, LOC103869626, LOC103869630, LOC103869653, LOC103869656, LOC103869657, LOC103869658, LOC103869669, LOC103869673, LOC103869696, LOC103869718, LOC103869738, LOC103869765, LOC103869782, LOC103869796, LOC103869821, LOC103869834, LOC103869835, LOC103869902, LOC103870107, LOC103870109, LOC103870139, LOC103870162, LOC103870257, LOC103870281,
LOC103870288, LOC103870340, LOC103870348, LOC103870383, LOC103870406, LOC103870433, LOC103870436, LOC103870437, LOC103870465, LOC103870499, LOC103870544, LOC103870546, LOC103870554, LOC103870573, LOC103870574, LOC103870576, LOC103870597, LOC103870627, LOC103870638, LOC103870648, LOC103870661, LOC103870662, LOC103870675, LOC103870757, LOC103870798,
LOC103870819, LOC103870919, LOC103870940, LOC103870976, LOC103871000, LOC103871004, LOC103871052, LOC103871069, LOC103871090, LOC103871111, LOC103871122, LOC103871139, LOC103871217, LOC103871220, LOC103871232, LOC103871240, LOC103871265, LOC103871313, LOC103871319, LOC103871392, LOC103871552, LOC103871577, LOC103871607, LOC103871615, LOC103871694,
LOC103871734, LOC103871745, LOC103871771, LOC103871797, LOC103871816, LOC103871830, LOC103871852, LOC103871855, LOC103871871, LOC103871915, LOC103871921, LOC103871940, LOC103871969, LOC103871998, LOC103872004, LOC103872034, LOC103872046, LOC103872066, LOC103872067, LOC103872090, LOC103872242, LOC103872336, LOC103872338, LOC103872352, LOC103872357,
LOC103872390, LOC103872393, LOC103872422, LOC103872425, LOC103872500, LOC103872535, LOC103872538, LOC103872539, LOC103872550, LOC103872559, LOC103872568, LOC103872574, LOC103872594, LOC103872658, LOC103872671, LOC103872681, LOC103872691, LOC103872718, LOC103872740, LOC103872750, LOC103872751, LOC103872776, LOC103872815, LOC103872834, LOC103872870,
LOC103872874, LOC103872877, LOC103872879, LOC103873004, LOC103873011, LOC103873023, LOC103873053, LOC103873062, LOC103873105, LOC103873120, LOC103873153, LOC103873162, LOC103873164, LOC103873188, LOC103873230, LOC103873293, LOC103873393, LOC103873442, LOC103873481, LOC103873483, LOC103873515, LOC103873540, LOC103873563, LOC103873564, LOC103873565,
LOC103873572, LOC103873576, LOC103873595, LOC103873616, LOC103873690, LOC103873718, LOC103873749, LOC103873757, LOC103873772, LOC103873774, LOC103873799, LOC103873810, LOC103873831, LOC103873902, LOC103873997, LOC103874019, LOC103874034, LOC103874041, LOC103874042, LOC103874045, LOC103874049, LOC103874054, LOC103874071, LOC103874121, LOC103874198,
LOC103874210, LOC103874237, LOC103874249, LOC103874275, LOC103874287, LOC103874324, LOC103874343, LOC103874418, LOC103874427, LOC103874481, LOC103874566, LOC103874588, LOC103874599, LOC103874618, LOC103874644, LOC103874679, LOC103874693, LOC103874769, LOC103874806, LOC103874819, LOC103874834, LOC103874868, LOC103874905, LOC103874928, LOC103874946,
LOC103874950, LOC103875075, LOC103875087, LOC103875111, LOC103875117, LOC103875187, LOC103875198, LOC103875210, LOC103875224, LOC103875226, LOC103875242, LOC103875244, LOC103875277, LOC103875289, LOC103875290, LOC103875375, LOC103875378, LOC103875399, LOC103875442, LOC103875444, MIR5654A, MIR5723, TRNAA-AGC, TRNAA-CGC, TRNAF-GAA,
TRNAG-CCC, TRNAG-GCC, TRNAG-UCC, TRNAI-UAU, TRNAK-UUU, TRNAL-CAA, TRNAL-CAG, TRNAL-UAG, TRNAM-CAU, TRNAN-GUU, TRNAP-AGG, TRNAP-UGG, TRNAR-ACG, TRNAR-CCU, TRNAS-UGA, TRNAT-UGU, TRNAV-AAC, TRNAV-UAC, TRNAW-CCA, TRNAY-GUA

Regulon: LOC103853976 targets
